Phenylalanine metabolism - Parolsenella catena
KEGG pathway pcat00360
Organism: Parolsenella catena (Prokaryotes > Bacteria > Actinomycetota > Parolsenella)
Derived from the reference map by orthology, which does not show that the pathway is active here.
Class: Metabolism > Amino acid metabolism

Reactions:
(3S)-3-Hydroxyadipyl-CoA => 3-Oxoadipyl-CoA. (3S)-3-Hydroxyadipyl-CoA + NAD+ <=> 3-Oxoadipyl-CoA + NADH + H+ (R06941, EC 1.1.1.157). Catalysed by 3-hydroxybutyryl-CoA dehydrogenase: mmgB (Pcatena_03730).
trans-Cinnamate => Phenylpropanoate. Phenylpropanoate + NAD+ <=> trans-Cinnamate + NADH + H+ (R02252, EC 1.3.1.31). Catalysed by 2-enoate reductase: Pcatena_06780.
Phenylpyruvate <=> L-Phenylalanine. L-Phenylalanine + 2-Oxoglutarate <=> Phenylpyruvate + L-Glutamate (R00694, EC 2.6.1.1). Catalysed by aspartate aminotransferase: yhdR (Pcatena_15420).
